# Ribosome biogenesis in eukaryotes - Methylomonas montana
KEGG pathway mmot03008
Organism: Methylomonas montana (Prokaryotes > Bacteria > other Gammaproteobacteria > Methylomonas)
Projected from a reference pathway through KEGG orthologs, so not all of it need apply to this organism.
Class: Genetic Information Processing > Translation

## Genes
* rnc (QZJ86_15315): ribonuclease III [K03685; EC 3.1.26.3]
* orn (QZJ86_18475): oligoribonuclease [K13288; EC 3.1.-.-]
